PNPLA2
Organism: Callithrix jacchus

Ligands in cell-cell communication lists:
- SERPINF1: listed by ConnectomeDB2025; inferred from the human pair; PMID 18191271